1547448.3 (emmamglass/ProbioticsAndWomensHealth): genome-scale metabolic model of Arachnia rubra
File 1547448.3.sbml in the GitHub repository emmamglass/ProbioticsAndWomensHealth.

The model has 1151 reactions, 1265 metabolites and 933 genes. Metabolites by compartment: cytosol 1216, extracellular 49.
The model file names no subsystems; reactions are grouped by the subsystem or pathway that their identifiers have in BiGG, VMH, KEGG or MetaCyc, so a group may be only a fragment of its pathway.

Subsystems (reactions, genes):
- Reactions with no subsystem: 91, 129
- Purine metabolism: 72, 78
- Pyrimidine metabolism: 63, 50
- Exchange and demand reactions: 50, 0
- Porphyrin and chlorophyll metabolism: 49, 67
- Fatty acid biosynthesis: 40, 14
- Transport: 40, 0
- Glycolysis / Gluconeogenesis: 26, 45
- Arginine and proline metabolism: 24, 27
- Cysteine and methionine metabolism: 22, 20
- Glycine, serine and threonine metabolism: 22, 38
- Metabolism of xenobiotics by cytochrome P450: 22, 8
- Fructose and mannose metabolism: 19, 32
- Glycerophospholipid metabolism: 18, 24
- Ubiquinone and other terpenoid-quinone biosynthesis: 18, 20
- Phenylalanine, tyrosine and tryptophan biosynthesis: 18, 21
- Pentose phosphate pathway: 17, 29
- Alanine, aspartate and glutamate metabolism: 17, 24
- Galactose metabolism: 17, 22
- Valine, leucine and isoleucine biosynthesis: 16, 9
- Amino sugar and nucleotide sugar metabolism: 16, 23
- Valine, leucine and isoleucine degradation: 16, 14
- One carbon pool by folate: 15, 13
- Terpenoid backbone biosynthesis: 15, 13
- Nicotinate and nicotinamide metabolism: 15, 21
- Starch and sucrose metabolism: 15, 25
- Histidine metabolism: 13, 15
- Phenylalanine metabolism: 13, 19
- Pantothenate and CoA biosynthesis: 13, 16
- Folate biosynthesis: 13, 13
- Citrate cycle (TCA cycle): 12, 15
- Vitamin B6 metabolism: 12, 9
- Drug metabolism - other enzymes: 11, 11
- Tyrosine metabolism: 11, 7
- Tryptophan metabolism: 11, 8
- Pyruvate metabolism: 11, 17
- Lysine biosynthesis: 10, 16
- Biosynthesis of 12-, 14- and 16-membered macrolides: 9, 6
- Thiamine metabolism: 9, 10
- Pentose and glucuronate interconversions: 9, 13
- Glycerolipid metabolism: 8, 16
- Glyoxylate and dicarboxylate metabolism: 8, 20
- Inositol phosphate metabolism: 8, 15
- Propanoate metabolism: 8, 17
- Streptomycin biosynthesis: 7, 17
- Selenocompound metabolism: 7, 15
- Drug metabolism - cytochrome P450: 7, 6
- Lipopolysaccharide biosynthesis: 7, 5
- Fatty acid elongation: 7, 2
- Peptidoglycan biosynthesis: 6, 8
- Methane metabolism: 6, 10
- Biotin metabolism: 6, 10
- Riboflavin metabolism: 6, 7
- Limonene and pinene degradation: 6, 3
- Fatty Acid Degradation: 6, 7
- Carotenoid biosynthesis: 6, 3
- Glucosinolate biosynthesis: 6, 1
- Glutathione metabolism: 5, 6
- Biosynthesis of type II polyketide products: 5, 4
- Polyketide sugar unit biosynthesis: 5, 6
- beta-Alanine metabolism: 5, 5
- Sphingolipid metabolism: 4, 9
- D-Arginine and D-ornithine metabolism: 4, 4
- Nitrogen metabolism: 4, 8
- Taurine and hypotaurine metabolism: 4, 5
- phytyl diphosphate biosynthesis: 3, 1
- Aminobenzoate degradation: 3, 6
- Lysine degradation: 3, 3
- D-Glutamine and D-glutamate metabolism: 3, 5
- Lipoic acid metabolism: 3, 2
- Nitrotoluene degradation: 3, 2
- Benzoate degradation: 3, 6
- Chloroalkane and chloroalkene degradation: 3, 8
- D-Alanine metabolism: 3, 6
- Penicillin and cephalosporin biosynthesis: 3, 4
- fatty acid beta-oxidation II (peroxisome): 3, 1
- N-Glycan biosynthesis: 2, 5
- Sulfur metabolism: 2, 4
- Aminoacyl-tRNA biosynthesis: 2, 3
- Phosphonate and phosphinate metabolism: 2, 2
- Ascorbate and aldarate metabolism: 2, 5
- Butanoate metabolism: 2, 2
- Biosynthesis of ansamycins: 2, 3
- Cyanoamino acid metabolism: 2, 4
- Phenylpropanoid biosynthesis: 2, 6
- molybdenum cofactor biosynthesis: 2, 8
- Naphthalene degradation: 2, 4
- Carbon fixation in photosynthetic organisms: 2, 3
- Steroid degradation: 1, 1
- enterobacterial common antigen biosynthesis: 1, 1
- Biosynthesis of unsaturated fatty acids: 1, 4
- Puromycin biosynthesis: 1, 1
- glycerol degradation V: 1, 4
- Caprolactam degradation: 1, 2
- Carbon fixation pathways in prokaryotes: 1, 1
- Styrene degradation: 1, 3
- superpathway of cytosolic glycolysis (plants), pyruvate dehydrogenase and TCA cycle: 1, 7
- Steroid hormone biosynthesis: 1, 1
- Biosynthesis of vancomycin group antibiotics: 1, 2
- Novobiocin biosynthesis: 1, 1
- Glycosphingolipid biosynthesis - ganglio series: 1, 2
- Retinol metabolism: 1, 4
- pyruvate fermentation to acetate and lactate I: 1, 10
- Geraniol degradation: 1, 1
- unsaturated, even numbered fatty acid beta-oxidation: 1, 2
- Arachidonic acid metabolism: 1, 1
- Butirosin and neomycin biosynthesis: 1, 1
- superpathway of seleno-compound metabolism: 1, 1
- methanol oxidation to carbon dioxide: 1, 2
- Polycyclic aromatic hydrocarbon degradation: 1, 1
- lactose degradation II: 1, 3
- base-degraded thiamine salvage: 1, 1
- Xylene degradation: 1, 1
- cyanate degradation: 1, 1
- Ether lipid metabolism: 1, 1
- iron reduction and absorption: 1, 0
- nitrite-dependent anaerobic methane oxidation: 1, 0
- nitrate reduction I (denitrification): 1, 0
- L-lysine biosynthesis I: 1, 0
- L-methionine biosynthesis IV (archaea): 1, 0
- 1,3-propanediol biosynthesis (engineered): 1, 0

Biomass reaction Biomass Reaction: 0.4 Protein biosynthesis + 0.15 RNA transcription + 0.05 DNA replication + 0.05 Lipid + 0.2 Cofactor Pool + 20 H2O + 20 ATP => Biomass + 20 ADP + 20 Phosphate